A KEGG organism pathway
Organism: Terriglobus saanensis (Prokaryotes > Bacteria > Acidobacteriota > Terriglobus)
Genes are placed on KEGG's reference pathway by orthology. The organism may not use every step.

## Reaction sequence 1
1. Pyruvate + Thiamin diphosphate => 2-(alpha-Hydroxyethyl)thiamine diphosphate. Pyruvate + Thiamin diphosphate <=> 2-(alpha-Hydroxyethyl)thiamine diphosphate + CO2 (R00014, EC 1.2.4.1). Catalysed by pyruvate dehydrogenase E1 component: AciPR4_2172.
2. 2-(alpha-Hydroxyethyl)thiamine diphosphate + Enzyme N6-(lipoyl)lysine <=> [Dihydrolipoyllysine-residue acetyltransferase] S-acetyldihydrolipoyllysine + Thiamin diphosphate (R03270, EC 1.2.4.1). Catalysed by pyruvate dehydrogenase E1 component: AciPR4_2172.
3. [Dihydrolipoyllysine-residue acetyltransferase] S-acetyldihydrolipoyllysine <=> Acetyl-CoA + Enzyme N6-(dihydrolipoyl)lysine. Acetyl-CoA + Enzyme N6-(dihydrolipoyl)lysine <=> CoA + [Dihydrolipoyllysine-residue acetyltransferase] S-acetyldihydrolipoyllysine (R02569, EC 2.3.1.12). Catalysed by pyruvate dehydrogenase E2 component (dihydrolipoyllysine-residue acetyltransferase): AciPR4_0074.
- Alternative to steps 1-3: Pyruvate => Acetyl-CoA. Pyruvate + CoA + NAD+ <=> Acetyl-CoA + CO2 + NADH + H+ (R00209, EC 1.2.1.104). Catalysed by pyruvate dehydrogenase E1 component: AciPR4_2172; dihydrolipoyl dehydrogenase: AciPR4_0011; pyruvate dehydrogenase E2 component (dihydrolipoyllysine-residue acetyltransferase): AciPR4_0074.
4. Enzyme N6-(dihydrolipoyl)lysine <=> Enzyme N6-(lipoyl)lysine. Enzyme N6-(dihydrolipoyl)lysine + NAD+ <=> Enzyme N6-(lipoyl)lysine + NADH + H+ (R07618, EC 1.8.1.4). Catalysed by dihydrolipoyl dehydrogenase: AciPR4_0011.

## Further reactions
- Phosphoenolpyruvate => Oxaloacetate. Orthophosphate + Oxaloacetate <=> H2O + Phosphoenolpyruvate + CO2 (R00345, EC 4.1.1.31). Catalysed by phosphoenolpyruvate carboxylase: AciPR4_3349.
- Acetyl phosphate <=> Acetate. ATP + Acetate <=> ADP + Acetyl phosphate (R00315, EC 2.7.2.1). Catalysed by acetate kinase: AciPR4_0488.
- Phosphoenolpyruvate => Pyruvate. ATP + Pyruvate <=> ADP + Phosphoenolpyruvate (R00200, EC 2.7.1.40). Catalysed by pyruvate kinase: AciPR4_3275.
- Acetyl phosphate => Acetate. Acetyl phosphate + H2O <=> Acetate + Orthophosphate (R00317, EC 3.6.1.7). Catalysed by acylphosphatase: AciPR4_1252.
- Acetate <=> Acetyl adenylate. ATP + Acetate <=> Diphosphate + Acetyl adenylate (R00316, EC 6.2.1.1). Catalysed by acetyl-CoA synthetase: AciPR4_1147.
- Acetyl adenylate <=> Acetyl-CoA. Acetyl adenylate + CoA <=> AMP + Acetyl-CoA (R00236, EC 6.2.1.1). Catalysed by acetyl-CoA synthetase: AciPR4_1147.
- Pyruvate => Acetate. Pyruvate + Ubiquinone + H2O <=> Acetate + Ubiquinol + CO2 (R03145, EC 1.2.5.1). Catalysed by pyruvate dehydrogenase (quinone): AciPR4_2068.
- Acetyl-CoA => Malonyl-CoA. ATP + Acetyl-CoA + HCO3- <=> ADP + Orthophosphate + Malonyl-CoA (R00742, EC 6.4.1.2). Catalysed by acetyl-CoA carboxylase, biotin carboxylase subunit: AciPR4_2043; acetyl-CoA carboxylase carboxyl transferase subunit alpha: AciPR4_1939; acetyl-CoA carboxylase carboxyl transferase subunit beta: AciPR4_4125; acetyl-CoA carboxylase biotin carboxyl carrier protein: AciPR4_2044.
- Acetyl-CoA => alpha-Isopropylmalate. alpha-Isopropylmalate + CoA <=> Acetyl-CoA + 3-Methyl-2-oxobutanoic acid + H2O (R01213, EC 2.3.3.13). Catalysed by 2-isopropylmalate synthase: AciPR4_1137.
- Phosphoenolpyruvate => Pyruvate. Nucleoside triphosphate + Pyruvate <=> NDP + Phosphoenolpyruvate (R02320, EC 2.7.1.40). Catalysed by pyruvate kinase: AciPR4_3275.
- Oxaloacetate <=> Phosphoenolpyruvate. GTP + Oxaloacetate <=> GDP + Phosphoenolpyruvate + CO2 (R00431, EC 4.1.1.32). Catalysed by phosphoenolpyruvate carboxykinase (GTP): AciPR4_0804.
- Oxaloacetate <=> Phosphoenolpyruvate. ITP + Oxaloacetate <=> IDP + Phosphoenolpyruvate + CO2 (R00726, EC 4.1.1.32). Catalysed by phosphoenolpyruvate carboxykinase (GTP): AciPR4_0804.
- (S)-Malate <=> Fumarate. (S)-Malate <=> Fumarate + H2O (R01082, EC 4.2.1.2). Catalysed by fumarate hydratase, class I: AciPR4_1286.
- (S)-Malate <=> Oxaloacetate. (S)-Malate + FAD <=> Oxaloacetate + FADH2 (R01257, EC 1.1.5.4). Catalysed by malate dehydrogenase (quinone): AciPR4_1001.
- Ethanol <=> Acetaldehyde. Ethanol + NADP+ <=> Acetaldehyde + NADPH + H+ (R00746, EC 1.1.1.2). Catalysed by alcohol dehydrogenase (NADP+): AciPR4_0028; alcohol dehydrogenase (NADP+): AciPR4_1254, AciPR4_2372.
- Ethanol <=> Acetaldehyde. Ethanol + NAD+ <=> Acetaldehyde + NADH + H+ (R00754, EC 1.1.1.1). Catalysed by alcohol dehydrogenase, propanol-preferring: AciPR4_1211.
- (R)-S-Lactoylglutathione => (R)-Lactate. (R)-S-Lactoylglutathione + H2O <=> Glutathione + (R)-Lactate (R01736, EC 3.1.2.6). Catalysed by hydroxyacylglutathione hydrolase: AciPR4_1907.
- Ethanol <=> Acetaldehyde. Ethanol + 2 Ferricytochrome c <=> 2 Ferrocytochrome c + Acetaldehyde + 2 H+ (R05198, EC 1.1.2.8). Catalysed by alcohol dehydrogenase (cytochrome c): AciPR4_0226, AciPR4_0416, AciPR4_2733.

## Other genes on the map
- AciPR4_1663: malate synthase

The pathway described above: Pyruvate metabolism - Terriglobus saanensis
KEGG pathway tsa00620
Class: Metabolism > Carbohydrate metabolism

## Modules complete in this genome
- Pyruvate oxidation, pyruvate => acetyl-CoA (M00307)
